Organism: Rhizopogon vesiculosus. Proteins placed by automatic annotation (unreviewed entries).

Other members. Genes: AZE42_04589 (A0A1J8QDK5), AZE42_10088 (A0A1J8QVQ1)

Pathway: pectin degradation (glycan metabolism) in Rhizopogon vesiculosus.
